AGORA2 Actinomyces polynesiensis DSM 27066: Heme synthesis
Organism: Actinomyces polynesiensis DSM 27066
4 reactions and 1 gene.

1. Ferrochelatase, Cytosol (FCLTc)
   Fe2+ + Protoporphyrin => 2 H+ + Protoheme  (cytosol)
   Genes: TA90_RS02480

2. Porphobilinogen Synthase (PPBNGS), EC 4.2.1.24
   2 5-Amino-4-oxopentanoate => 2 H2O + H+ + Porphobilinogen  (cytosol)

3. Hydroxymethylbilane Synthase (HMBS), EC 2.5.1.61, 4.3.1.8
   H2O + 4 Porphobilinogen => Hydroxymethylbilane + 4 Ammonium  (cytosol)

4. Uroporphyrinogen-Iii Synthase (UPP3S), EC 4.2.1.75
   Hydroxymethylbilane => H2O + Uroporphyrinogen III  (cytosol)